One subsystem of AGORA2 Bacteroides clarus ERR2221286, a genome-scale metabolic model of Bacteroides clarus ERR2221286, version 2.01: 13 reactions and 9 genes.

reaction | equation | compartment | EC | gene rule | PMID
1-deoxy-D-xylulose 5-phosphate synthase | Glyceraldehyde 3-phosphate + H+ + Pyruvate -> CO2 + 1-deoxy-D-xylulose 5-phosphate | cytosol | 4.1.3.37 | ERR2221286.contigs.RAST.CDS.322 or ERR2221286.contigs.RAST.CDS.1906 | -
1-deoxy-D-xylulose reductoisomerase, reversible | 1-deoxy-D-xylulose 5-phosphate + H+ + NADPH <-> 2-C-methyl-D-erythritol 4-phosphate + NADP+ | cytosol | 1.1.1.267 | ERR2221286.contigs.RAST.CDS.1049 | -
2-C-methyl-D-erythritol 4-phosphate cytidylyltransferase | 2-C-methyl-D-erythritol 4-phosphate + CTP + H+ -> 4-(cytidine 5-diphospho)-2-C-methyl-D-erythritol + Diphosphate | cytosol | 2.7.7.60 | ERR2221286.contigs.RAST.CDS.2553 or ERR2221286.contigs.RAST.CDS.2951 | -
4-(cytidine 5-diphospho)-2-C-methyl-D-erythritol kinase | 4-(cytidine 5-diphospho)-2-C-methyl-D-erythritol + ATP -> 2-phospho-4-(cytidine 5-diphospho)-2-C-methyl-D-erythritol + ADP + H+ | cytosol | 2.7.1.148 | ERR2221286.contigs.RAST.CDS.1349 | -
2-C-methyl-D-erythritol 2,4-cyclodiphosphate synthase | 2-phospho-4-(cytidine 5-diphospho)-2-C-methyl-D-erythritol -> 2-C-methyl-D-erythritol 2,4-cyclodiphosphate + CMP | cytosol | 4.6.1.12 | ERR2221286.contigs.RAST.CDS.3003 | -
2C-methyl-D-erythritol 2,4 cyclodiphosphate dehydratase | 2-C-methyl-D-erythritol 2,4-cyclodiphosphate + NADH -> 1-hydroxy-2-methyl-2-(E)-butenyl 4-diphosphate + H2O + NAD+ | cytosol | 1.17.7.1 | ERR2221286.contigs.RAST.CDS.3278 | -
1-hydroxy-2-methyl-2-(E)-butenyl 4-diphosphate reductase (dmpp) | 1-hydroxy-2-methyl-2-(E)-butenyl 4-diphosphate + H+ + NADH -> Dimethylallyl diphosphate + H2O + NAD+ | cytosol | 1.17.1.2 | ERR2221286.contigs.RAST.CDS.994 | -
4-hydroxy-3-methylbut-2-enyl diphosphate reductase (NADP), reversible | 1-hydroxy-2-methyl-2-(E)-butenyl 4-diphosphate + H+ + NADPH <-> Dimethylallyl diphosphate + H2O + NADP+ | cytosol | 1.17.1.2 | ERR2221286.contigs.RAST.CDS.994 | -
1-hydroxy-2-methyl-2-(E)-butenyl 4-diphosphate reductase (ipdp) | 1-hydroxy-2-methyl-2-(E)-butenyl 4-diphosphate + H+ + NADH -> H2O + Isopentenyl diphosphate + NAD+ | cytosol | 1.17.1.2 | ERR2221286.contigs.RAST.CDS.994 | -
all-trans-Heptaprenyltransferase | all-trans-Heptaprenyl diphosphate + Isopentenyl diphosphate -> all-trans-Octaprenyl diphosphate + Diphosphate | cytosol | 2.5.1.90 | - | -
trans-hexaprenyltranstransferase | all-trans-Hexaprenyl diphosphate + Isopentenyl diphosphate -> all-trans-Heptaprenyl diphosphate + Diphosphate | cytosol | 2.5.1.30 | - | -
Hexaprenyl-pyrophosphate-synthase | Farnesyl diphosphate + 3 Isopentenyl diphosphate -> all-trans-Hexaprenyl diphosphate + 3 Diphosphate | cytosol | 2.5.1.83 | - | -
isopentenyl-diphosphateNAD(P)+ oxidoreductase | 1-hydroxy-2-methyl-2-(E)-butenyl 4-diphosphate + H+ + NADPH -> H2O + Isopentenyl diphosphate + NADP+ | cytosol | 1.17.1.2 | ERR2221286.contigs.RAST.CDS.994 | -

Subsystem: Terpenoid backbone biosynthesis